L-methionine biosynthesis via de novo pathway in Paramylibacter kogurei

Class: Amino-acid biosynthesis. Proteins placed by automatic annotation (unreviewed entries).

Sub-pathway: L-homocysteine from O-succinyl-L-homoserine
Step 1 of 1. Genes: metZ (BFP76_04680, A0A2G5K8V4)
  O-succinyl-L-homoserine + hydrogen sulfide = L-homocysteine + succinate [RHEA:27826]

Sub-pathway: L-homoserine from L-aspartate
Step 1 of 3: aspartate kinase (EC 2.7.2.4). Genes: BFP76_02850 (A0A2G5K434)
  L-aspartate + ATP = 4-phospho-L-aspartate + ADP [RHEA:23776]
Step 2 of 3: aspartate-semialdehyde dehydrogenase (EC 1.2.1.11). Genes: asd (BFP76_08520, A0A2G5K216)
  L-aspartate 4-semialdehyde + phosphate + NADP(+) = 4-phospho-L-aspartate + NADPH + H(+) [RHEA:24284]

Sub-pathway: O-acetyl-L-homoserine from L-homoserine
Step 1 of 1: homoserine O-acetyltransferase (EC 2.3.1.31). Genes: metAA (BFP76_05165, A0A2G5K4W7)
  L-homoserine + acetyl-CoA = O-acetyl-L-homoserine + CoA [RHEA:13701]

Not placed at a step:
Other members. Genes: BFP76_13060 (A0A2G5K8Q1)
